Amino acid metabolism > biosynthesis > glutamate family > glutamate-derived amino acids > proline > main pathway
Digitaria exilis, MapMan bin assignment (PLAZA 5.0)

Identifier: 4.1.1.1.4.1
Parent bin: Amino acid metabolism > biosynthesis > glutamate family > glutamate-derived amino acids > proline
Child terms with annotated genes: Amino acid metabolism > biosynthesis > glutamate family > glutamate-derived amino acids > proline > main pathway > pyrroline-5-carboxylate synthetase (4); Amino acid metabolism > biosynthesis > glutamate family > glutamate-derived amino acids > proline > main pathway > pyrroline-5-carboxylate reductase (2)

Amino acid metabolism > biosynthesis > glutamate family > glutamate-derived amino acids > proline > main pathway > pyrroline-5-carboxylate synthetase (4):
- Dexi3A01G0022040
- Dexi3B01G0022740
- Dexi5A01G0032480
- Dexi5B01G0032650

Amino acid metabolism > biosynthesis > glutamate family > glutamate-derived amino acids > proline > main pathway > pyrroline-5-carboxylate reductase (2):
- Dexi5A01G0038650
- Dexi5B01G0038420
